One subsystem of Path2Models BMID000000140701, a genome-scale metabolic model of Drosophila yakuba: 2 reactions and 15 genes.
The model assigns no subsystems; reactions are grouped by the KEGG pathway of their KEGG reaction, so a group may be only a fragment of its pathway. Arrows are two-way because the pipeline did not curate directions.

reaction | equation | compartment | EC | gene rule | PMID
MNXR59959_i | UDP + Peptide beta-D-galactosyl-(1->3)-N-acetyl-alpha-D-galactosaminyl-L-serine <=> MNXM5996 + UDP-alpha-D-galactose | intracellular | 2.4.1.122 | LOC120320720 | -
MNXR59958_i | UDP + MNXM5996 <=> UDP-N-acetyl-alpha-D-galactosamine + Protein serine | intracellular | 2.4.1.41 | LOC6538147 or Pgant1 or Pgant9 or Pgant2 or Pgant7 or LOC6526729 or Pgant4 or Pgant5 or Pgant35A or Pgant6 or LOC6534532 or Pgant8 or Dyak_GE22825 or Pgant3 | -

Genes: LOC6538147, Pgant1, Pgant9, Pgant2, Pgant7, LOC6526729, Pgant4, Pgant5, Pgant35A, Pgant6, LOC6534532, Pgant8, Dyak_GE22825, Pgant3, LOC120320720

Subsystem: Mucin type O-Glycan biosynthesis